Organism: Chlamydomonas reinhardtii
Source: MapMan bin assignment (MapMan 3, JGI v5.5)

Regulation of transcription (5):
CHLRE_07g345050v5, CHLRE_09g399289v5, CHLRE_01g012200v5, CHLRE_09g390023v5, CHLRE_02g104700v5

MapMan bin: development > unspecified;development > squamosa promoter binding like (SPL);RNA
Parent bin: development > unspecified;development
Child terms with annotated genes: development > unspecified;development > squamosa promoter binding like (SPL);RNA > regulation of transcription (5)
